Organism: Cellulomonas gilvus ATCC 13127. Proteins placed by automatic annotation (unreviewed entries).

Sub-pathway: XMP from IMP
Step 1 of 1: IMP dehydrogenase (EC 1.1.1.205). Genes: guaB (Celgi_0885, F7ZZY5)
  IMP + NAD(+) + H2O = XMP + NADH + H(+) [RHEA:11708]

Pathway: XMP biosynthesis via de novo pathway (purine metabolism) in Cellulomonas gilvus ATCC 13127.
